Organism: Bacteroides pyogenes DSM 20611 = JCM 6294
Category: Metabolite Pathway / Metabolic
Propagated by homology from SMP0001036

Description
Fatty acid oxidation is also known as beta-oxidation. Fatty acids are an important energy source because they are anhydrous and can be reduced. Fatty acids are good sources of energy as they yield more energy than carbohydrates. The fatty acid oxidation pathway degrades fatty acids into acetyl-CoA under anaerobic and aerobic conditions. Enzymes of this pathway can process short and long chain fatty acids. The first step in the pathway is the conversion of acyl-CoA to enoyl-CoA. The pathway continues in a cycle, each turn removing two carbon atoms from the input acyl-CoA to produce acetyl-CoA. Each turn also produces NADH.

Reactions among these elements
1. Lauroyl-CoA + Hydrogen Ion + an oxidized electron-transfer flavoprotein  => (2E)-Dodecenoyl-CoA + Reduced electron-transfer flavoprotein

Proteins
3-oxoacyl-[acyl-carrier-protein] synthase 2; Uncharacterized protein

Genes in the diagram
menB, JCM6294_3033, JCM6294_284, JCM6294_581

Compounds and other labels in the diagram
(2E)-Dodecenoyl-CoA; 3-Hydroxydodecanoyl-CoA; 3-Oxododecanoyl-CoA; Acetyl-CoA; Adenosine monophosphate; Adenosine triphosphate; an oxidized electron-transfer flavoprotein ; Coenzyme A; Decanoyl-CoA; Dodecanoic acid; Fatty acid; Hydrogen Ion; Lauroyl-CoA; NAD; NADH; Reduced electron-transfer flavoprotein; Water

Pathway: Fatty Acid Oxidation (Laurate) (SMP0377249, PW383336)